EMBL GEMs Aminiphilus circumscriptus DSM 16581: Arginine and proline metabolism
Organism: Aminiphilus circumscriptus DSM 16581
29 reactions and 24 genes.
The model file names no subsystems; reactions are grouped by the subsystem or pathway that their identifiers have in BiGG, VMH, KEGG or MetaCyc, so a group may be only a fragment of its pathway.

- N-Acetyl-L-glutamate + ATP => N-Acetyl-L-glutamyl 5-phosphate + ADP in the cytosol. Acetylglutamate kinase (EC 2.7.2.8), encoded by WP_026368391.1.
- N-Acetyl-L-glutamate 5-semialdehyde + Nicotinamide adenine dinucleotide phosphate + Phosphate <=> N-Acetyl-L-glutamyl 5-phosphate + H+ + Nicotinamide adenine dinucleotide phosphate - reduced in the cytosol. N-acetyl-g-glutamyl-phosphate reductase (EC 1.2.1.38), encoded by WP_034264206.1.
- S-Adenosyl-L-methionine + H+ => S-Adenosylmethioninamine + CO2 in the cytosol. Adenosylmethionine decarboxylase (EC 4.1.1.50), encoded by WP_084460455.1.
- S-Adenosylmethioninamine + Putrescine => 5-Methylthioadenosine + H+ + Spermidine in the cytosol. Spermidine synthase (EC 2.5.1.16), encoded by WP_029166440.1.
- 5-Methylthioadenosine + Phosphate => Adenine + 5-Methylthio-5-deoxy-D-ribose 1-phosphate in the cytosol. 5  methylthioadenosine phosphorylase (EC 2.4.2.28), no gene assigned.
- 5-Methylthio-5-deoxy-D-ribose 1-phosphate <=> 5-Methylthio-5-deoxy-D-ribulose 1-phosphate in the cytosol. 5-methylthioribose-1-phosphate isomerase (EC 5.3.1.23), encoded by WP_029166609.1.
- 5-Methylthio-5-deoxy-D-ribulose 1-phosphate => H2O + 2,3-diketo-5-methylthio-1-phosphopentane in the cytosol. 5-Methylthio-5-deoxy-D-ribulose 1-phosphate dehydratase (EC 4.2.1.109), no gene assigned.
- 3 H2O + 2,3-diketo-5-methylthio-1-phosphopentane => Formate + 6 H+ + Phosphate + 2-keto-4-methylthiobutyrate in the cytosol. 2 3 diketo 5 methylthio 1 phosphopentane degradation reaction, no gene assigned.
- L-Glutamate + 2-keto-4-methylthiobutyrate => 2-Oxoglutarate + L-Methionine in the cytosol. 2-keto-4-methylthiobutyrate transamination (EC 2.6.1.5, 2.6.1.57), encoded by WP_025745581.1.
- 4-Aminobutanoate + 2-Oxoglutarate => L-Glutamate + Succinic semialdehyde in the cytosol. 4-aminobutyrate transaminase (EC 2.6.1.19), encoded by WP_026368236.1 or WP_026368697.1 or WP_029166070.1.
- N2-Acetyl-L-ornithine + 2-Oxoglutarate <=> N-Acetyl-L-glutamate 5-semialdehyde + L-Glutamate in the cytosol. Acetylornithine transaminase (EC 2.6.1.11), encoded by WP_026368390.1.
- 2-Oxoglutarate + Ornithine => L-Glutamate + L-Glutamate 5-semialdehyde in the cytosol. Ornithine transaminase (EC 2.6.1.13), no gene assigned.
- L-Glutamate 5-semialdehyde => 1-Pyrroline-5-carboxylate + H+ + H2O in the cytosol. L-glutamate 5-semialdehyde dehydratase (spontaneous), spontaneous (no gene).
- 1-Pyrroline-5-carboxylate + 2 H2O + Nicotinamide adenine dinucleotide => L-Glutamate + H+ + Nicotinamide adenine dinucleotide - reduced in the cytosol. 1-pyrroline-5-carboxylate dehydrogenase (EC 1.5.1.12), encoded by WP_026368978.1.
- 1-Pyrroline-5-carboxylate + 2 H+ + Nicotinamide adenine dinucleotide phosphate - reduced => Nicotinamide adenine dinucleotide phosphate + L-Proline in the cytosol. Pyrroline-5-carboxylate reductase (EC 1.5.1.2), encoded by WP_026368811.1.
- Flavin adenine dinucleotide oxidized + L-Proline => 1-Pyrroline-5-carboxylate + Flavin adenine dinucleotide reduced + H+ in the cytosol. Proline dehydrogenase (EC 1.5.99.8), no gene assigned.
- 1-Pyrroline-5-carboxylate + 2 H+ + Nicotinamide adenine dinucleotide - reduced => Nicotinamide adenine dinucleotide + L-Proline in the cytosol. Pyrroline-5-carboxylate reductase(nadh) (EC 1.5.99.8), encoded by WP_026368811.1.
- Agmatine + H2O => Putrescine + Urea in the cytosol. Agmatinase (EC 3.5.3.11), encoded by WP_025745613.1.
- H2O + L-Prolinylglycine => Glycine + L-Proline in the cytosol. Aminopeptidase (pro-gly), encoded by WP_029165255.1.
- 2 ATP + L-Glutamine + H2O + Bicarbonate => 2 ADP + Carbamoyl phosphate + L-Glutamate + 2 H+ + Phosphate in the cytosol. Carbamoyl-phosphate synthase (glutamine-hydrolysing) (EC 6.3.5.5), encoded by WP_026368181.1 and WP_026368182.1.
- Carbamoyl phosphate + Ornithine <=> L-Citrulline + H+ + Phosphate in the cytosol. Ornithine carbamoyltransferase (EC 2.1.3.3), encoded by WP_029166255.1 or WP_029166442.1.
- L-Aspartate + ATP + L-Citrulline => AMP + N(omega)-(L-Arginino)succinate + H+ + Diphosphate in the cytosol. Argininosuccinate synthase (EC 6.3.4.5), encoded by WP_084460448.1.
- N(omega)-(L-Arginino)succinate <=> L-Arginine + Fumarate in the cytosol. Argininosuccinate lyase (EC 4.3.2.1), encoded by WP_029166148.1.
- L-Arginine + Pyruvate <=> L-Alanine + 2-Oxoarginine in the cytosol. L Arginine pyruvate transaminase (EC 2.6.1.84), encoded by WP_026368169.1.
- H+ + 2-Oxoarginine => CO2 + 4-Guanidinobutanal in the cytosol. Oxoarginine decarboxylase (EC 4.1.1.75), encoded by WP_084460313.1.
- H2O + Nicotinamide adenine dinucleotide + 4-Guanidinobutanal => 2 H+ + Nicotinamide adenine dinucleotide - reduced + 4 Guanidinobutanoate in the cytosol. 4 Guanidinobutanoate (EC 1.2.1.54), no gene assigned.
- H2O + 4 Guanidinobutanoate => 4-Aminobutanoate + Urea in the cytosol. 4-Guanidinobutanoate amidinohydrolase (EC 3.5.3.7), no gene assigned.
- Ornithine => Ammonium + L-Proline in the cytosol. Ornithine cyclodeaminase (EC 4.3.1.12), encoded by WP_029165518.1.
- H+ + Ornithine => CO2 + Putrescine in the cytosol. Ornithine Decarboxylase (EC 4.1.1.17), encoded by WP_051464288.1.

Genes: WP_026368236.1, WP_026368697.1, WP_029166070.1, WP_026368391.1, WP_026368390.1, WP_084460455.1, WP_025745613.1, WP_034264206.1, WP_029165255.1, WP_029166148.1, WP_084460448.1, WP_026368169.1, WP_026368181.1, WP_026368182.1, WP_029166609.1, WP_084460313.1, WP_029166255.1, WP_029166442.1, WP_029165518.1, WP_051464288.1, WP_026368978.1, WP_026368811.1, WP_029166440.1, WP_025745581.1